Pathway: Atrazine degradation - Mycolicibacterium alvei
KEGG pathway malv00791
Organism: Mycolicibacterium alvei (Prokaryotes > Bacteria > Actinomycetota > Mycolicibacterium)
The steps and any description are KEGG's general ones. This genome's genes are matched to them by orthology.
Only part of this genome's gene assignments is listed here.
Class: Metabolism > Xenobiotics biodegradation and metabolism

Reactions
  Urea => CO2. Urea + H2O <=> CO2 + 2 Ammonia (R00131, EC 3.5.1.5). Catalysed by urease subunit alpha: ureC (MALV_06210); urease subunit beta: ureB (MALV_06200); urease subunit gamma: ureA (MALV_06190).
  Urea => Urea-1-carboxylate. ATP + Urea + HCO3- <=> ADP + Orthophosphate + Urea-1-carboxylate (R00774, EC 6.3.4.6). Catalysed by urea/guanidine carboxylase: MALV_17480.
  Urea-1-carboxylate => CO2. Urea-1-carboxylate + H2O <=> 2 CO2 + 2 Ammonia (R00005, EC 3.5.1.54). Catalysed by allophanate hydrolase: atzF (MALV_17470).
  Urea => HCO3-. Urea + 2 H2O <=> HCO3- + 2 Ammonia (R13420, EC 3.5.1.5). Catalysed by urease subunit alpha: ureC; urease subunit beta: ureB; urease subunit gamma: ureA.
  Biuret => Urea-1-carboxylate. Biuret + H2O <=> Urea-1-carboxylate + Ammonia (R05563, EC 3.5.1.84). Catalysed by biuret amidohydrolase: MALV_39810.
  ATP + Guanidine + HCO3- <=> ADP + Orthophosphate + Carboxyguanidine (R13626, EC 6.3.4.26). Catalysed by urea/guanidine carboxylase: MALV_17480.
  Carboxyguanidine + H2O <=> Urea-1-carboxylate + Ammonia (R13628, EC 3.5.1.140). Catalysed by carboxyguanidine deiminase: MALV_17500; carboxyguanidine deiminase: MALV_17490.
